Cupriavidus metallidurans FDAARGOS_675

Carbohydrate-active enzymes of this genome, by CAZy family (locus or protein name [GenBank protein]).
Taxonomy ID: 119219
Lineage: cellular organisms; Bacteria; Pseudomonadota; Betaproteobacteria; Burkholderiales; Burkholderiaceae; Cupriavidus
Glycoside Hydrolases (GH) in 22 proteins; GlycosylTransferases (GT) in 51 proteins; Carbohydrate Esterases (CE) in 2 proteins; Carbohydrate-Binding Modules (CBM) in 6 proteins

GH2
  FOB83_24955 [QGS32115.1]
GH3
  FOB83_13590 (NagZ) [QGS29836.1]
  FOB83_22550 (BglX) [QGS33399.1]
GH8
  FOB83_14415 (BcsZ) [QGS29985.1]
GH15
  FOB83_05705 [QGS28413.1]
GH23
  FOB83_00410 [QGS27440.1]
  FOB83_00400 [QGS27438.1]
  FOB83_20910 [QGS31391.1]
  FOB83_13995 [QGS29909.1]
  FOB83_05810 [QGS28433.1]
  FOB83_12160 [QGS29580.1]
  FOB83_13055 [QGS30969.1]
  FOB83_10155 [QGS29219.1]
  FOB83_06620 [QGS28586.1]
GH23+CBM50
  FOB83_14645 [QGS30028.1]
GH73
  FOB83_23805 (FlgJ) [QGS31911.1]
GH102
  FOB83_09755 [QGS29152.1]
GH103
  FOB83_03825 (MltB) [QGS28072.1]
GH114
  FOB83_09495 [QGS29107.1]
GH166
  FOB83_29800 [QGS32986.1]
GH186
  FOB83_21225 (MdoG) [QGS31445.1]
  FOB83_22545 (MdoG) [QGS33398.1]
GT1
  FOB83_12680 [QGS29668.1]
GT2
  FOB83_30935 [QGS33176.1]
  FOB83_14390 (BcsA) [QGS29980.1]
  FOB83_19545 [QGS31133.1]
  FOB83_04205 [QGS28140.1]
  FOB83_21220 (MdoH) [QGS31444.1]
  FOB83_29880 [QGS33001.1]
  FOB83_03710 [QGS28049.1]
  FOB83_17005 [QGS30448.1]
  FOB83_31975 [QGS33355.1]
  FOB83_11990 [QGS29554.1]
  FOB83_26030 [QGS32300.1]
  FOB83_19165 [QGS31073.1]
GT4
  FOB83_02940 [QGS27912.1]
  FOB83_12040 [QGS30954.1]
  FOB83_12030 [QGS29559.1]
  FOB83_24885 [QGS32106.1]
  FOB83_29825 [QGS32991.1]
  FOB83_03715 [QGS28050.1]
  FOB83_25500 [QGS32208.1]
  FOB83_24890 [QGS32107.1]
  FOB83_12000 [QGS30952.1]
  FOB83_12050 [QGS30955.1]
  FOB83_24875 [QGS32104.1]
GT9
  FOB83_05025 (WaaF) [QGS28290.1]
  FOB83_12060 (WaaC) [QGS30956.1]
  FOB83_14550 (WaaC) [QGS30010.1]
GT19
  FOB83_18450 (LpxB) [QGS30692.1]
GT20
  FOB83_05700 (OtsA) [QGS28412.1]
GT21
  FOB83_08550 [QGS28947.1]
GT28
  FOB83_10000 (MurG) [QGS29190.1]
GT30
  FOB83_12065 [QGS29563.1]
GT41
  FOB83_27930 [QGS32645.1]
GT51
  FOB83_22565 [QGS31689.1]
  FOB83_14915 [QGS30073.1]
  FOB83_04690 [QGS28227.1]
  FOB83_21625 [QGS31518.1]
  FOB83_10370 (MtgA) [QGS30935.1]
  FOB83_07935 (PbpC) [QGS30895.1]
  FOB83_09245 [QGS29061.1]
GT83
  FOB83_31960 [QGS33352.1]
  FOB83_21585 [QGS31510.1]
  FOB83_19175 [QGS31075.1]
  FOB83_19535 [QGS31131.1]
GT104
  FOB83_13600 (EarP) [QGS29838.1]
GT107+GT107
  FOB83_25460 [QGS32201.1]
GT119
  FOB83_09995 (FtsW) [QGS29189.1]
  FOB83_07225 (RodA) [QGS28701.1]
GT121
  FOB83_12075 [QGS29565.1]
  FOB83_05105 [QGS28305.1]
GTnc
  FOB83_11995 [QGS29555.1]
CE4
  FOB83_03050 (PuuE) [QGS27931.1]
CE11
  FOB83_10035 [QGS29197.1]
CBM50
  FOB83_29840 [QGS32994.1]
  FOB83_15130 [QGS30108.1]
  FOB83_07745 [QGS28799.1]
  FOB83_02275 [QGS27787.1]
  FOB83_02880 (LysM) [QGS27901.1]